Ubiquinone biosynthesis in Woeseia oceani

Class: Cofactor biosynthesis. Proteins placed by automatic annotation (unreviewed entries).

Member: 4-hydroxybenzoate polyprenyltransferase (EC 2.5.1.39). Genes: ubiA (BA177_17985, A0A193LK97)
  all-trans-octaprenyl diphosphate + 4-hydroxybenzoate = 4-hydroxy-3-(all-trans-octaprenyl)benzoate + diphosphate [RHEA:27782]
Member: 2-methoxy-6-polyprenyl-1,4-benzoquinol methylase (EC 2.1.1.201); demethylmenaquinone methyltransferase (EC 2.1.1.163). Genes: ubiE (BA177_00815, A0A193LC30)
  a 2-methoxy-6-(all-trans-polyprenyl)benzene-1,4-diol + S-adenosyl-L-methionine = a 5-methoxy-2-methyl-3-(all-trans-polyprenyl)benzene-1,4-diol + S-adenosyl-L-homocysteine + H(+) [RHEA:28286]
  a 2-demethylmenaquinol + S-adenosyl-L-methionine = a menaquinol + S-adenosyl-L-homocysteine + H(+) [RHEA:42640]
Member: 3-demethylubiquinol 3-O-methyltransferase (EC 2.1.1.64); 2-polyprenyl-6-hydroxyphenol methylase (EC 2.1.1.222). Genes: ubiG (BA177_09885, A0A193LGH8)
  a 3-demethylubiquinol + S-adenosyl-L-methionine = a ubiquinol + S-adenosyl-L-homocysteine + H(+) [RHEA:44380]
  a 3-(all-trans-polyprenyl)benzene-1,2-diol + S-adenosyl-L-methionine = a 2-methoxy-6-(all-trans-polyprenyl)phenol + S-adenosyl-L-homocysteine + H(+) [RHEA:31411]
Member: 3-demethoxyubiquinol 3-hydroxylase (EC 1.14.99.60). Genes: coq7 (BA177_12870, A0A193LHH9)
  a 5-methoxy-2-methyl-3-(all-trans-polyprenyl)benzene-1,4-diol + AH2 + O2 = a 3-demethylubiquinol + A + H2O [RHEA:50908]
Other members. Genes: ubiB (BA177_00805, A0A193LBS1), ubiJ (BA177_00810, A0A193LBV6), ubiK (BA177_00905, A0A193LC45), BA177_12810 (A0A193LHG4), BA177_12805 (A0A193LHV3)
